Sulfur metabolism - Bacillus aerius
KEGG pathway baei00920
Organism: Bacillus aerius (Prokaryotes > Bacteria > Bacilli > Bacillus)
Projected from a reference pathway through KEGG orthologs, so not all of it need apply to this organism.
Class: Metabolism > Energy metabolism

[Assimilatory sulfate reduction, sulfate => H2S (module M00176, complete in this genome)]
(1) Sulfate <=> Adenylyl sulfate. ATP + Sulfate <=> Diphosphate + Adenylyl sulfate (R00529, EC 2.7.7.4). Catalysed by sulfate adenylyltransferase: sat (RE735_12045).
(2) Adenylyl sulfate => 3'-Phosphoadenylyl sulfate. ATP + Adenylyl sulfate <=> ADP + 3'-Phosphoadenylyl sulfate (R00509, EC 2.7.1.25). Catalysed by adenylylsulfate kinase: cysC (RE735_12040).
(3) 3'-Phosphoadenylyl sulfate => Sulfite. Thioredoxin + 3'-Phosphoadenylyl sulfate <=> Thioredoxin disulfide + Sulfite + Adenosine 3',5'-bisphosphate (R02021, EC 1.8.4.8). Catalysed by phosphoadenosine phosphosulfate reductase: RE735_12055.
(4) Sulfite <=> Hydrogen sulfide. Hydrogen sulfide + 3 NADP+ + 3 H2O <=> Sulfite + 3 NADPH + 3 H+ (R00858, EC 1.8.1.2). Catalysed by sulfite reductase (NADPH) flavoprotein alpha-component: RE735_10755; sulfite reductase (NADPH) hemoprotein beta-component: cysI (RE735_10750).

[Cysteine biosynthesis, serine => cysteine (module M00021, complete in this genome)]
(1) L-Serine => O-Acetyl-L-serine. L-Serine + Acetyl-CoA <=> O-Acetyl-L-serine + CoA (R00586, EC 2.3.1.30). Catalysed by serine O-acetyltransferase: RE735_14150, cysE (RE735_18485).
(2) O-Acetyl-L-serine + Hydrogen sulfide => L-Cysteine. O-Acetyl-L-serine + Hydrogen sulfide <=> L-Cysteine + Acetate (R00897, EC 2.5.1.47). Catalysed by cysteine synthase: cysK (RE735_00055), cysK (RE735_06165).

[Further reactions]
* 3'-Phosphoadenylyl sulfate => Adenylyl sulfate. 3'-Phosphoadenylyl sulfate + H2O <=> Adenylyl sulfate + Orthophosphate (R00508, EC 3.1.3.7). Catalysed by bifunctional oligoribonuclease and PAP phosphatase NrnA: RE735_06535.
* O-Succinyl-L-homoserine + Hydrogen sulfide => Succinate + L-Homocysteine. O-Succinyl-L-homoserine + Hydrogen sulfide <=> L-Homocysteine + Succinate (R01288, EC 2.5.1.48). Catalysed by cystathionine gamma-synthase: RE735_13655.
* L-Homocysteine => Hydrogen sulfide. L-Homocysteine + H2O <=> Hydrogen sulfide + Ammonia + 2-Oxobutanoate (R01283, EC 4.4.1.2). Catalysed by cystathionine gamma-lyase / homocysteine desulfhydrase: RE735_07970.
* L-Homoserine => O-Succinyl-L-homoserine. Succinyl-CoA + L-Homoserine <=> CoA + O-Succinyl-L-homoserine (R01777, EC 2.3.1.46). Catalysed by homoserine O-succinyltransferase/O-acetyltransferase: metA (RE735_10080).
* Alkanesulfonate => Sulfite. Alkanesulfonate + Reduced FMN + Oxygen <=> Aldehyde + FMN + Sulfite + H2O (R07210, EC 1.14.14.5). Catalysed by FMN reductase: ssuE (RE735_02310); alkanesulfonate monooxygenase: ssuD (RE735_15000).
* Methanesulfonic acid => Sulfite. Methanesulfonic acid + Reduced FMN + Oxygen <=> FMN + Sulfite + H2O + Formaldehyde (R10206, EC 1.14.14.34, 1.14.14.5). Catalysed by FMN reductase: ssuE; alkanesulfonate monooxygenase: ssuD.

[Other genes on the map]
* RE735_13515: sulfate ABC transporter substrate-binding protein [K23163]
* cysT (RE735_13510): sulfate ABC transporter permease subunit CysT [K02046]
* cysW (RE735_13505): sulfate ABC transporter permease subunit CysW [K02047]
* cysA (RE735_13500): sulfate ABC transporter ATP-binding protein [K02045; EC 7.3.2.3]
* RE735_15010: aliphatic sulfonate ABC transporter substrate-binding protein [K15553]
* RE735_15005: ABC transporter permease [K15554]
* RE735_15015: ABC transporter ATP-binding protein [K15555; EC 7.6.2.14]

[Modules complete in this genome]
* Cysteine biosynthesis, serine => cysteine (M00021)
* Assimilatory sulfate reduction, sulfate => H2S (M00176)
